# mTOR signaling pathway - Rhynchophorus ferrugineus (red palm weevil)
KEGG pathway rfg04150
Organism: Rhynchophorus ferrugineus (red palm weevil) (Eukaryotes > Animals > Insects > Coleoptera)
The steps and any description are KEGG's general ones. This genome's genes are matched to them by orthology.
Class: Environmental Information Processing > Signal transduction

The mammalian (mechanistic) target of rapamycin (mTOR) is a highly conserved serine/threonine protein kinase, which exists in two complexes termed mTOR complex 1 (mTORC1) and 2 (mTORC2). mTORC1 contains mTOR, Raptor, PRAS40, Deptor, mLST8, Tel2 and Tti1. mTORC1 is activated by the presence of growth factors, amino acids, energy status, stress and oxygen levels to regulate several biological processes, including lipid metabolism, autophagy, protein synthesis and ribosome biogenesis. On the other hand, mTORC2, which consists of mTOR, mSin1, Rictor, Protor, Deptor, mLST8, Tel2 and Tti1, responds to growth factors and controls cytoskeletal organization, metabolism and survival.

## Interactions and regulation (reference wiring, genes placed by orthology)
mio group (mio, Nup44A, Wdr24, Wdr59, Sec13) inhibits Iml1/Nprl2/Nprl3.
Iml1/Nprl2/Nprl3 inhibits RagA-B.
RagA-B binds RagC-D.
gb/mnd/JhI-21 binds CD98hc.
AMP activates AMPKalpha.
AMPKalpha activates the complex of Tsc1/gig + TBC1d7 by phosphorylation.
AMPKalpha inhibits mTor by phosphorylation.
The complex of Tsc1/gig + TBC1d7 inhibits Rheb.
Rheb activates mTor.
mTor binds Lst8, raptor and Tti1.
mTor activates toc/CLIP-190, Lpin and S6k by phosphorylation.
mTor inhibits Atg1 by phosphorylation.
S6k activates 143189994 [EIF4B] and 143195210 [RP-S6e] by phosphorylation.
The complex of Lkb1 + Stlk + Mo25 activates AMPKalpha by phosphorylation.
143193482 [SLC38A9] activates Lamtor1 group (Lamtor1, Lamtor2, Lamtor3, Lamtor4).
Lamtor1 group activates the complex of RagA-B + RagC-D.
The complex of RagA-B + RagC-D activates mTor.
Vha55 group (Vha55, Vha44, Vha26, Vha14-1, VhaSFD, 143193203 [ATPeV1A], 143193334 [ATPeV1D], 143202304 [ATPeV1F]) activates Lamtor1 group.
143201943 [FNIP2] activates the complex of RagA-B + RagC-D.
Skp2 inhibits RagA-B by ubiquitination.
wg group (wg, Wnt6, Wnt2, Wnt10, 143201575 [WNT4], 143200960 [WNT5], 143192592 [WNT11]) activates the complex of fz group (fz, fz2, 143197553 [FZD4], 143189107 [FZD9_10]) + arr.
The complex of fz group + arr activates dsh.
dsh inhibits sgg.
sgg activates the complex of Tsc1/gig + TBC1d7 by phosphorylation.
fz group binds arr.
IKKbeta inhibits the complex of Tsc1/gig + TBC1d7 by phosphorylation.
Pten inhibits Phosphatidylinositol-3,4,5-trisphosphate by phosphorylation.
Phosphatidylinositol-3,4,5-trisphosphate activates Pdk1.
Pdk1 activates Akt by phosphorylation.
Akt inhibits the complex of Tsc1/gig + TBC1d7 by phosphorylation.
MAPk-Ak2/143204521 [INSR] activates drk and chico.
drk activates Sos.
Sos activates Ras85D.
Ras85D activates Raf.
Raf activates Dsor1 by phosphorylation.
Dsor1 activates rl by phosphorylation.
rl activates S6kII by phosphorylation.
rl inhibits the complex of Tsc1/gig + TBC1d7 by phosphorylation.
S6kII inhibits the complex of Tsc1/gig + TBC1d7 by phosphorylation.
chico activates Pi3K21B/143199448 [PIK3CA_B_D]/143199449 [PIK3CA_B_D] by phosphorylation.
Pi3K21B/143199448 [PIK3CA_B_D]/143199449 [PIK3CA_B_D] activates Phosphatidylinositol-3,4,5-trisphosphate.
Pi3K21B/143199448 [PIK3CA_B_D]/143199449 [PIK3CA_B_D] activates mTor by phosphorylation.
mTor binds rictor.
mTor activates Rho1/143197034 [RHOA] and 143198363 [PRKCA] by phosphorylation.
rictor binds Sin1.
S6k inhibits chico by phosphorylation.

## Genes
143201575: wingless-type MMTV integration site family, member 4 [K00408]
143200960: wingless-type MMTV integration site family, member 5 [K00444]
Wnt6 (143202997): wingless-type MMTV integration site family, member 6 [K00445]
Wnt2 (143200635): wingless-type MMTV integration site family, member 7 [K00572]
143199448: phosphatidylinositol 4,5-bisphosphate 3-kinase catalytic subunit delta isoform-like isoform X1 [K00922; EC 2.7.1.153]
143199449: phosphatidylinositol 4,5-bisphosphate 3-kinase catalytic subunit delta isoform-like isoform X1 [K00922; EC 2.7.1.153]
Pten (143206906): phosphatidylinositol-3,4,5-trisphosphate 3-phosphatase and dual-specificity protein phosphatase PTEN [K01110; EC 3.1.3.16, 3.1.3.48, 3.1.3.67]
Wnt10 (143202995): wingless-type MMTV integration site family, member 10 [K01357]
143192592: wingless-type MMTV integration site family, member 11 [K01384]
VhaSFD (143203580): V-type H+-transporting ATPase subunit H [K02144]
143193203: V-type H+-transporting ATPase subunit A [K02145; EC 7.1.2.2]
Vha55 (143199383): V-type H+-transporting ATPase subunit B [K02147]
Vha44 (143196527): V-type H+-transporting ATPase subunit C [K02148]
143193334: V-type H+-transporting ATPase subunit D [K02149]
Vha26 (143203955): V-type H+-transporting ATPase subunit E [K02150]
Vha14-1 (143194764): V-type H+-transporting ATPase subunit F [K02151]
143202304: V-type H+-transporting ATPase subunit F [K02151]
dsh (143193772): segment polarity protein dishevelled [K02353]
143197553: frizzled 4 [K02354]
fz2 (143203709): frizzled 5/8 [K02375]
fz (143202321): frizzled 1/7 [K02432]
Pi3K21B (143196937): (RefSeq) phosphatidylinositol 3-kinase regulatory subunit alpha isoform X1 [K02649]
143198363: protein kinase C, brain isozyme-like [K02677; EC 2.7.11.13]
143189107: frizzled 9/10 [K02842]
143195210: small subunit ribosomal protein S6e [K02991]
arr (143204520): (RefSeq) low-density lipoprotein receptor-related protein 6 [K03068]
sgg (143204804): (RefSeq) glycogen synthase kinase 3 beta homolog shaggy isoform X1 [K03083; EC 2.7.11.26]
Sos (143193365): son of sevenless [K03099]
wg (143203204): wingless-type MMTV integration site family, member 1 [K03209]
143189994: eukaryotic translation initiation factor 4B-like isoform X1 [K03258]
eIF4EHP (143195583): (RefSeq) eukaryotic translation initiation factor 4E homologous protein [K03259]
143201971: eukaryotic translation initiation factor 4E-1A-like [K03259]
Skp2 (143199598): F-box and leucine-rich repeat protein 1 (S-phase kinase-associated protein 2) [K03875]
drk (143195467): (RefSeq) growth factor receptor-bound protein 2 drk [K04364]
Raf (143191559): B-Raf proto-oncogene serine/threonine-protein kinase [K04365; EC 2.7.11.1]
Dsor1 (143197235): mitogen-activated protein kinase kinase 1 [K04368; EC 2.7.12.2]
Lamtor3 (143197944): ragulator complex protein LAMTOR3 [K04370]
rl (143199952): (RefSeq) mitogen-activated protein kinase rl isoform X1 [K04371; EC 2.7.11.24]
S6kII (143191926): ribosomal protein S6 kinase alpha-1/2/3/6 [K04373; EC 2.7.11.1]
Akt (143204582): RAC serine/threonine-protein kinase [K04456; EC 2.7.11.1]
Rho1 (143195982): (RefSeq) ras-like GTP-binding protein Rho1 [K04513]
143197034: ras-related protein ced-10-like [K04513]
MAPk-Ak2 (143197413): insulin receptor [K04527; EC 2.7.10.1]
143204521: insulin receptor [K04527; EC 2.7.10.1]
S6k (143191205): ribosomal protein S6 kinase beta [K04688; EC 2.7.11.1]
Pdk1 (143204006): (RefSeq) phosphoinositide-dependent kinase 1 [K06276; EC 2.7.11.1]
CD98hc (143201412): solute carrier family 3, member 2 [K06519]
AMPKalpha (143195621): (RefSeq) AMP-activated protein kinase alpha subunit [K07198; EC 2.7.11.31]
mTor (143194961): (RefSeq) serine/threonine-protein kinase Tor [K07203; EC 2.7.11.1]
raptor (143194899): (RefSeq) regulatory associated protein of MTOR complex 1 isoform X1 [K07204]
Tsc1 (143203937): tuberous sclerosis 1 [K07206]
gig (143203138): tuberous sclerosis 2 [K07207]
Rheb (143190016): Ras homolog enriched in brain [K07208]
IKKbeta (143192038): inhibitor of nuclear factor kappa-B kinase subunit beta [K07209; EC 2.7.11.10]
Lkb1 (143200147): serine/threonine-protein kinase 11 [K07298; EC 2.7.11.1]
Ras85D (143196584): ras-like protein 1 [K07827]
Lst8 (143203069): (RefSeq) MTOR associated protein, LST8 [K08266]
rictor (143199642): (RefSeq) rapamycin-insensitive companion of Tor isoform X1 [K08267]
Atg1 (143202166): (RefSeq) serine/threonine-protein kinase unc-51-like protein Atg1 isoform X1 [K08269; EC 2.7.11.1]
Stlk (143200943): STE20-related kinase adapter protein alpha [K08271]
Mo25 (143202566): calcium binding protein 39 [K08272]
toc (143191833): (RefSeq) toucan isoform X1 [K10421]
CLIP-190 (143199942): (RefSeq) cytoplasmic linker protein 190 isoform X1 [K10421]
gb (143194765): solute carrier family 7 (L-type amino acid transporter), member 5 [K13780]
mnd (143202123): solute carrier family 7 (L-type amino acid transporter), member 5 [K13780]
JhI-21 (143202891): solute carrier family 7 (L-type amino acid transporter), member 5 [K13780]
Sec13 (143196177): (RefSeq) nuclear pore and COPII coat complex component secretory 13 [K14004]
Nup44A (143200966): (RefSeq) nuclear pore complex protein Nup44A [K14299]
143193482: solute carrier family 38 (sodium-coupled neutral amino acid transporter), member 9 [K14995]
Lpin (143196465): phosphatidate phosphatase LPIN [K15728; EC 3.1.3.4]
chico (143203758): insulin receptor substrate 1 [K16172]
RagA-B (143203246): Ras-related GTP-binding protein A/B [K16185]
RagC-D (143198746): Ras-related GTP-binding protein C/D [K16186]
TBC1d7 (143200335): (RefSeq) TBC1 domain family member 7 [K20396]
Lamtor1 (143190601): ragulator complex protein LAMTOR1 [K20397]
Lamtor2 (143206895): ragulator complex protein LAMTOR2 [K20398]
Lamtor4 (143204205): ragulator complex protein LAMTOR4 [K20399]
143201943: folliculin-interacting protein 2 [K20401]
Tti1 (143206753): (RefSeq) telo2 interacting protein 1 [K20403]
Iml1 (143200293): (RefSeq) GATOR complex protein Iml1 isoform X1 [K20404]
Nprl2 (143198021): (RefSeq) nitrogen permease regulator-like 2 isoform X1 [K20405]
Nprl3 (143199375): (RefSeq) GATOR complex protein Nprl3 isoform X1 [K20406]
mio (143200246): (RefSeq) GATOR complex protein mio isoform X1 [K20407]
Wdr24 (143200249): (RefSeq) WD repeat domain 24 [K20408]
Wdr59 (143202110): (RefSeq) WD repeat domain 59 isoform X1 [K20409]
Sin1 (143195144): (RefSeq) SAPK-interacting protein 1 isoform X1 [K20410]
